Organism: Hansenula ciferrii. Proteins placed by automatic annotation (unreviewed entries).

Member: tRNA (guanine(46)-N(7))-methyltransferase (EC 2.1.1.33). Genes: TRM8 (BN7_5393, K0KV86)
  guanosine(46) in tRNA + S-adenosyl-L-methionine = N(7)-methylguanosine(46) in tRNA + S-adenosyl-L-homocysteine [RHEA:42708]
Other members. Genes: BN7_1236 (K0K9T8)

Pathway: N(7)-methylguanine-tRNA biosynthesis (trna modification) in Hansenula ciferrii.
